Glycosylphosphatidylinositol-anchor biosynthesis in Acaromyces ingoldii

Class: Glycolipid biosynthesis. Proteins placed by automatic annotation (unreviewed entries).

Other members. Genes: FA10DRAFT_268530 (A0A316YGR9), FA10DRAFT_295339 (A0A316YK76), FA10DRAFT_219955 (A0A316YLK3), FA10DRAFT_98292 (A0A316YMD8), FA10DRAFT_252261 (A0A316YMT3), FA10DRAFT_279217 (A0A316YPG2), FA10DRAFT_266606 (A0A316YPY0), FA10DRAFT_259200 (A0A316YRJ4), FA10DRAFT_265134 (A0A316YU74), FA10DRAFT_271590 (A0A316YUC7), FA10DRAFT_7287 (A0A316YUL6), FA10DRAFT_266112 (A0A316YWB3)
